adenosine ribonucleotides de novo biosynthesis

Organism: Manihot esculenta
Source: CassavaCyc enzyme list, placed on PMN pathways by enzyme name (computationally predicted pathway/genome database)

Reactions in order:
1. L-aspartate + IMP + GTP => adenylosuccinate + phosphate + GDP + 2 H+ (EC 6.3.4.4; ADENYLOSUCCINATE-SYNTHASE-RXN)
   enzyme: adenylosuccinate synthetase, encoded by Manes.09G028800
2. adenylosuccinate => AMP + fumarate (EC 4.3.2.2; AMPSYN-RXN)
   enzyme: adenylosuccinate lyase, encoded by Manes.10G018200, Manes.07G124700
3. ATP + AMP <=> 2 ADP (EC 2.7.4.3; ADENYL-KIN-RXN)
   enzyme: adenylate kinase, encoded by Manes.10G040400, Manes.02G199500, Manes.15G158900, Manes.13G016600, Manes.17G104800, Manes.04G024900, Manes.14G053000, Manes.14G053400, Manes.14G139700, Manes.07G104800, Manes.06G117800, Manes.09G167100

Genes (15): Manes.09G028800, Manes.10G018200, Manes.07G124700, Manes.10G040400, Manes.02G199500, Manes.15G158900, Manes.13G016600, Manes.17G104800, Manes.04G024900, Manes.14G053000, Manes.14G053400, Manes.14G139700, Manes.07G104800, Manes.06G117800, Manes.09G167100

Identifier: PWY-7219
Pathway class: Purine Riboucleotide De Novo Biosynthesis
Part of: superpathway of purine nucleotides de novo biosynthesis I; superpathway of adenosine nucleotides de novo biosynthesis I
Linked pathways: IMP -> Inosine-5'-phosphate Biosynthesis; L-aspartate -> L-aspartate biosynthesis; ADP -> ATP biosynthesis -> adenosine deoxyribonucleotides de novo biosynthesis I
Evidence in the reference record: experimental

Summary (from the reference record of this pathway):
The first purine nucleotide that is synthesized de novo is IMP (IMP). IMP is converted to adenylo-succinate by the enzyme adenylosuccinate synthetase, and the later is converted to the first adenosine nucleotide, AMP (AMP), by the action of adenylosuccinate lyase. AMP is phosphorylated to ADP and subsequently to ATP. The first reaction is catalyzed by adenylate kinase. Reactions that convert ADP to ATP are numerous and found in multiple pathways, including fueling pathways such as anaerobic respiration, TCA-cycle based aerobic respiration, fermentation, and glycolysis. However, a major source for this conversion is the ATP synthase complex, which is membrane bound and utilizes the proton gradient across membranes to phosphorylate ADP. This is the reaction depicted in this pathway. ADP can also be converted to the deoxy form. In bacterial systems genetic studies indicate that the majority of de novo purine biosynthetic genes are unlinked but may act as a single unit of regulation controlled by the `purR' repressor protein [PMID 2404765].
